Pathway: Carbon fixation in photosynthetic organisms - Paramecium tetraurelia
KEGG pathway ptm00710
Organism: Paramecium tetraurelia (Eukaryotes > Protists > Alveolates > Ciliates)
Derived from the reference map by orthology, which does not show that the pathway is active here.
Class: Metabolism > Energy metabolism

## Reductive pentose phosphate cycle (Calvin cycle) (module M00165, partly present)
1) CO2 + D-Ribulose 1,5-bisphosphate => 3-Phospho-D-glycerate. Reaction R00024. No gene is listed for this step.
2) 3-Phospho-D-glycerate => 3-Phospho-D-glyceroyl phosphate. ATP + 3-Phospho-D-glycerate <=> ADP + 3-Phospho-D-glyceroyl phosphate (R01512, EC 2.7.2.3). Catalysed by phosphoglycerate kinase: GSPATT00021618001, GSPATT00023302001, GSPATT00026388001, GSPATT00030650001.
3) 3-Phospho-D-glyceroyl phosphate => D-Glyceraldehyde 3-phosphate. D-Glyceraldehyde 3-phosphate + Orthophosphate + NAD+ <=> 3-Phospho-D-glyceroyl phosphate + NADH + H+ (R01061, EC 1.2.1.12). Catalysed by glyceraldehyde 3-phosphate dehydrogenase (phosphorylating): GSPATT00013616001, GSPATT00016902001.
4) D-Glyceraldehyde 3-phosphate <=> Glycerone phosphate (R01015, EC 5.3.1.1). Catalysed by triosephosphate isomerase (TIM): GSPATT00028925001, GSPATT00033421001, GSPATT00035829001.
5) D-Glyceraldehyde 3-phosphate + Glycerone phosphate => D-Fructose 1,6-bisphosphate. D-Fructose 1,6-bisphosphate <=> Glycerone phosphate + D-Glyceraldehyde 3-phosphate (R01068, EC 4.1.2.13). Catalysed by fructose-bisphosphate aldolase, class I: GSPATT00023218001, GSPATT00023967001, GSPATT00025729001, GSPATT00026594001.
6) D-Fructose 1,6-bisphosphate => D-Fructose 6-phosphate. Reaction R00762. No gene is listed for this step.
7) D-Fructose 6-phosphate + D-Glyceraldehyde 3-phosphate <=> D-Erythrose 4-phosphate + D-Xylulose 5-phosphate (R01067, EC 2.2.1.1). Catalysed by transketolase: GSPATT00024860001, GSPATT00029554001.
8) D-Erythrose 4-phosphate + Glycerone phosphate => Sedoheptulose 1,7-bisphosphate. Sedoheptulose 1,7-bisphosphate <=> Glycerone phosphate + D-Erythrose 4-phosphate (R01829, EC 4.1.2.13). Catalysed by fructose-bisphosphate aldolase, class I: GSPATT00023218001, GSPATT00023967001, GSPATT00025729001, GSPATT00026594001.
9) From the product of step 7: D-Erythrose 4-phosphate + D-Fructose 6-phosphate => Sedoheptulose 7-phosphate + D-Glyceraldehyde 3-phosphate. Sedoheptulose 7-phosphate + D-Glyceraldehyde 3-phosphate <=> D-Erythrose 4-phosphate + D-Fructose 6-phosphate (R08575, EC 2.2.1.2). Catalysed by transaldolase: GSPATT00026406001, GSPATT00030633001.
10) From the product of step 8: Sedoheptulose 1,7-bisphosphate => Sedoheptulose 7-phosphate. Sedoheptulose 1,7-bisphosphate + H2O <=> Sedoheptulose 7-phosphate + Orthophosphate (R01845, EC 3.1.3.37). Catalysed by sedoheptulose-bisphosphatase: GSPATT00001996001, GSPATT00009310001, GSPATT00020120001, GSPATT00022351001.
11) Sedoheptulose 7-phosphate + D-Glyceraldehyde 3-phosphate <=> D-Ribose 5-phosphate + D-Xylulose 5-phosphate (R01641, EC 2.2.1.1). Catalysed by transketolase: GSPATT00024860001, GSPATT00029554001.
12) D-Ribose 5-phosphate <=> D-Ribulose 5-phosphate (R01056, EC 5.3.1.6). Catalysed by ribose 5-phosphate isomerase B: GSPATT00001447001, GSPATT00002600001, GSPATT00019822001, GSPATT00034068001.
13) From the product of step 11: D-Xylulose 5-phosphate => D-Ribulose 5-phosphate. D-Ribulose 5-phosphate <=> D-Xylulose 5-phosphate (R01529, EC 5.1.3.1). Catalysed by ribulose-phosphate 3-epimerase: GSPATT00024341001.
14) D-Ribulose 5-phosphate => D-Ribulose 1,5-bisphosphate. Reaction R01523. No gene is listed for this step.

## C4-dicarboxylic acid cycle, NAD - malic enzyme type (module M00171, partly present)
1) Phosphoenolpyruvate => Oxaloacetate. Reaction R00345. No gene is listed for this step.
2) Oxaloacetate <=> L-Aspartate. L-Aspartate + 2-Oxoglutarate <=> Oxaloacetate + L-Glutamate (R00355, EC 2.6.1.1). Catalysed by aspartate aminotransferase, cytoplasmic: GSPATT00023219001, GSPATT00023966001; aspartate aminotransferase, mitochondrial: GSPATT00006416001, GSPATT00009723001, GSPATT00011187001, GSPATT00011477001.
3) L-Aspartate <=> Oxaloacetate. Reaction R00355 (GSPATT00023219001, GSPATT00023966001, GSPATT00006416001, GSPATT00009723001, GSPATT00011187001, GSPATT00011477001), as in step 2 of module M00171.
4) Oxaloacetate => (S)-Malate. (S)-Malate + NAD+ <=> Oxaloacetate + NADH + H+ (R00342, EC 1.1.1.37). Catalysed by malate dehydrogenase: GSPATT00010909001, GSPATT00022468001, GSPATT00028542001, GSPATT00032410001, GSPATT00033909001, GSPATT00036328001; malate dehydrogenase: GSPATT00014396001.
5) (S)-Malate => Pyruvate. Reaction R00214. No gene is listed for this step.
6) Pyruvate <=> L-Alanine. L-Alanine + 2-Oxoglutarate <=> Pyruvate + L-Glutamate (R00258, EC 2.6.1.2). Catalysed by alanine transaminase: GSPATT00022590001, GSPATT00033336001, GSPATT00036698001.
7) L-Alanine <=> Pyruvate. Reaction R00258 (GSPATT00022590001, GSPATT00033336001, GSPATT00036698001), as in step 6 of module M00171.
8) Pyruvate => Phosphoenolpyruvate. ATP + Pyruvate + Orthophosphate <=> AMP + Phosphoenolpyruvate + Diphosphate (R00206, EC 2.7.9.1). Catalysed by pyruvate, orthophosphate dikinase: GSPATT00015586001, GSPATT00015587001.

## Further reactions
Oxaloacetate => Phosphoenolpyruvate. ATP + Oxaloacetate <=> ADP + Phosphoenolpyruvate + CO2 (R00341, EC 4.1.1.49). Catalysed by phosphoenolpyruvate carboxykinase (ATP): GSPATT00007321001, GSPATT00013074001, GSPATT00015084001, GSPATT00015362001, GSPATT00015873001, GSPATT00027885001, GSPATT00031820001.
